# Protein biosynthesis > ribosome biogenesis > small ribosomal subunit (SSU) > SSU processome > pre-40S ribosomal subunit nuclear assembly > assembly factor (NOC4)

Organism: Lactuca sativa
Source: MapMan bin assignment (PLAZA 5.0)

Genes assigned to this bin (2):
- Lsat_1_v5_gn_5_183861
- Lsat_1_v5_gn_5_64620

Identifier: 17.1.3.2.1.13
Parent bin: Protein biosynthesis > ribosome biogenesis > small ribosomal subunit (SSU) > SSU processome > pre-40S ribosomal subunit nuclear assembly
